# Chromatin organisation > post-translational histone modification > histone lysine methylation > AOD group histone demethylase activities

Organism: Olea europaea
Source: MapMan bin assignment (PLAZA 5.0)

Chromatin organisation > post-translational histone modification > histone lysine methylation > AOD group histone demethylase activities > lysine-specific demethylase (LDL/KDM1) (3):
- Oeu006762.1
- Oeu013842.1
- Oeu019358.1

Chromatin organisation > post-translational histone modification > histone lysine methylation > AOD group histone demethylase activities > lysine-specific demethylase (LDL3) (1):
Oeu046249.2

Identifier: 12.3.3.7
Parent bin: Chromatin organisation > post-translational histone modification > histone lysine methylation
Child terms with annotated genes: Chromatin organisation > post-translational histone modification > histone lysine methylation > AOD group histone demethylase activities > lysine-specific demethylase (LDL/KDM1) (3); Chromatin organisation > post-translational histone modification > histone lysine methylation > AOD group histone demethylase activities > lysine-specific demethylase (LDL3) (1)
